Phosphatidylinositol signaling system - Stomoxys calcitrans (stable fly)
KEGG pathway scac04070
Organism: Stomoxys calcitrans (stable fly) (Eukaryotes > Animals > Insects > Diptera)
The steps and any description are KEGG's general ones. This genome's genes are matched to them by orthology.
Only part of this genome's gene assignments is listed here.
Class: Environmental Information Processing > Signal transduction

Reactions:
* myo-Inositol + CDP-diacylglycerol => 1-Phosphatidyl-D-myo-inositol. CDP-diacylglycerol + myo-Inositol <=> CMP + 1-Phosphatidyl-D-myo-inositol (R01802, EC 2.7.8.11). Catalysed by CDP-diacylglycerol--inositol 3-phosphatidyltransferase: Pis (106091361).
* 1-Phosphatidyl-D-myo-inositol => 1,2-Diacyl-sn-glycerol + Inositol 1-phosphate. 1-Phosphatidyl-D-myo-inositol + H2O <=> Inositol 1-phosphate + 1,2-Diacyl-sn-glycerol (R03332, EC 3.1.4.11). Catalysed by phosphatidylinositol phospholipase C, gamma-1: sl (106084315); phosphatidylinositol phospholipase C, beta: Plc21C (106083834), norpA (106092100).
* 1,2-Diacyl-sn-glycerol => Phosphatidate. ATP + 1,2-Diacyl-sn-glycerol <=> ADP + Phosphatidate (R02240, EC 2.7.1.107). Catalysed by diacylglycerol kinase (ATP): Dgk (106080983), 106095625.
* Phosphatidate => CDP-diacylglycerol. CTP + Phosphatidate <=> Diphosphate + CDP-diacylglycerol (R01799, EC 2.7.7.41). Catalysed by phosphatidate cytidylyltransferase: Cds (106086009).
* 1-Phosphatidyl-D-myo-inositol => 1-Phosphatidyl-1D-myo-inositol 4-phosphate. ATP + 1-Phosphatidyl-D-myo-inositol <=> ADP + 1-Phosphatidyl-1D-myo-inositol 4-phosphate (R03361, EC 2.7.1.67). Catalysed by phosphatidylinositol 4-kinase A: Pi4KIIIalpha (106094395); phosphatidylinositol 4-kinase type 2: Pi4KIIalpha (106096387); phosphatidylinositol 4-kinase B: fwd (106090024).
* 1-Phosphatidyl-1D-myo-inositol 4-phosphate => 1-Phosphatidyl-D-myo-inositol 4,5-bisphosphate. ATP + 1-Phosphatidyl-1D-myo-inositol 4-phosphate <=> ADP + 1-Phosphatidyl-D-myo-inositol 4,5-bisphosphate (R03469, EC 2.7.1.68). Catalysed by 1-phosphatidylinositol-4-phosphate 5-kinase: sktl (106081168), PIP5K59B (106088770).
* 1-Phosphatidyl-D-myo-inositol 4,5-bisphosphate => D-myo-Inositol 1,4,5-trisphosphate + 1,2-Diacyl-sn-glycerol. 1-Phosphatidyl-D-myo-inositol 4,5-bisphosphate + H2O <=> D-myo-Inositol 1,4,5-trisphosphate + 1,2-Diacyl-sn-glycerol (R03435, EC 3.1.4.11). Catalysed by phosphatidylinositol phospholipase C, gamma-1: sl; phosphatidylinositol phospholipase C, beta: Plc21C, norpA.
* D-myo-Inositol 1,4,5-trisphosphate => 1D-myo-Inositol 1,4-bisphosphate. D-myo-Inositol 1,4,5-trisphosphate + H2O <=> 1D-myo-Inositol 1,4-bisphosphate + Orthophosphate (R03394, EC 3.1.3.56). Catalysed by inositol polyphosphate 5-phosphatase INPP5A: 5PtaseI (106084238).
* 1D-myo-Inositol 1,4-bisphosphate => myo-Inositol 4-phosphate. 1D-myo-Inositol 1,3,4-trisphosphate + H2O <=> D-myo-Inositol 3,4-bisphosphate + Orthophosphate (R03427, EC 3.1.3.57). Catalysed by inositol polyphosphate 1-phosphatase: Ipp (106083385).
* D-myo-Inositol 1,4,5-trisphosphate => 1D-myo-Inositol 1,3,4,5-tetrakisphosphate. ATP + D-myo-Inositol 1,4,5-trisphosphate <=> ADP + 1D-myo-Inositol 1,3,4,5-tetrakisphosphate (R03433, EC 2.7.1.127). Catalysed by 1D-myo-inositol-triphosphate 3-kinase: IP3K1 (106082067).
* 1D-myo-Inositol 1,3,4,5-tetrakisphosphate => 1D-myo-Inositol 1,3,4-trisphosphate. 1D-myo-Inositol 1,3,4,5-tetrakisphosphate + H2O <=> 1D-myo-Inositol 1,3,4-trisphosphate + Orthophosphate (R03430, EC 3.1.3.56). Catalysed by inositol polyphosphate 5-phosphatase INPP5A: 5PtaseI.
* 1D-myo-Inositol 1,3,4-trisphosphate => D-myo-Inositol 3,4-bisphosphate. 1D-myo-Inositol 1,4-bisphosphate + H2O <=> myo-Inositol 4-phosphate + Orthophosphate (R03393, EC 3.1.3.57). Catalysed by inositol polyphosphate 1-phosphatase: Ipp.
* 1D-myo-Inositol 1,3,4,6-tetrakisphosphate => 1D-myo-Inositol 1,3,4,5,6-pentakisphosphate. ATP + 1D-myo-Inositol 1,3,4,6-tetrakisphosphate <=> ADP + 1D-myo-Inositol 1,3,4,5,6-pentakisphosphate (R03478, EC 2.7.1.140). Catalysed by inositol-polyphosphate multikinase: Ipk2 (106091576).
* 1D-myo-Inositol 1,3,4,5,6-pentakisphosphate => Phytic acid. Phytic acid + ADP <=> 1D-myo-Inositol 1,3,4,5,6-pentakisphosphate + ATP (R05202, EC 2.7.1.158). Catalysed by inositol-pentakisphosphate 2-kinase: Ipk1 (106087883).
* Phytic acid => 1-Diphosinositol pentakisphosphate. ATP + Phytic acid <=> ADP + 1-Diphosinositol pentakisphosphate (R05799, EC 2.7.4.24). Catalysed by inositol-hexakisphosphate/diphosphoinositol-pentakisphosphate 1-kinase: l(1)G0196 (106089672).
* 1-Diphosinositol pentakisphosphate => 1D-myo-Inositol 1,5-bis(diphosphate) 2,3,4,6-tetrakisphosphate. ATP + 1-Diphosinositol pentakisphosphate <=> ADP + 1D-myo-Inositol 1,5-bis(diphosphate) 2,3,4,6-tetrakisphosphate (R10548, EC 2.7.4.21). Catalysed by inositol-hexakisphosphate 5-kinase: Ip6k (106091752).
* Phytic acid => 5-PP-InsP5. ATP + Phytic acid <=> ADP + 5-PP-InsP5 (R09087, EC 2.7.4.21). Catalysed by inositol-hexakisphosphate 5-kinase: Ip6k.
* 5-PP-InsP5 => 1D-myo-Inositol 1,5-bis(diphosphate) 2,3,4,6-tetrakisphosphate. ATP + 5-PP-InsP5 <=> ADP + 1D-myo-Inositol 1,5-bis(diphosphate) 2,3,4,6-tetrakisphosphate (R08964, EC 2.7.4.24). Catalysed by inositol-hexakisphosphate/diphosphoinositol-pentakisphosphate 1-kinase: l(1)G0196.
* 1D-myo-Inositol 1,3,4-trisphosphate => D-myo-Inositol 1,3-bisphosphate. 1D-myo-Inositol 1,3,4-trisphosphate + H2O <=> D-myo-Inositol 1,3-bisphosphate + Orthophosphate (R10950, EC 3.1.3.66). Catalysed by inositol polyphosphate-4-phosphatase: 106082697.
* 1D-myo-Inositol 1,3,4,5-tetrakisphosphate => 1D-myo-Inositol 1,3,4,5,6-pentakisphosphate. ATP + 1D-myo-Inositol 1,3,4,5-tetrakisphosphate <=> ADP + 1D-myo-Inositol 1,3,4,5,6-pentakisphosphate (R10953, EC 2.7.1.151). Catalysed by inositol-polyphosphate multikinase: Ipk2.
* D-myo-Inositol 1,4,5-trisphosphate => 1D-myo-Inositol 1,4,5,6-tetrakisphosphate. ATP + D-myo-Inositol 1,4,5-trisphosphate <=> ADP + 1D-myo-Inositol 1,4,5,6-tetrakisphosphate (R05800, EC 2.7.1.151). Catalysed by inositol-polyphosphate multikinase: Ipk2.
* 1D-myo-Inositol 1,4,5,6-tetrakisphosphate => 1D-myo-Inositol 1,3,4,5,6-pentakisphosphate. ATP + 1D-myo-Inositol 1,4,5,6-tetrakisphosphate <=> ADP + 1D-myo-Inositol 1,3,4,5,6-pentakisphosphate (R05801, EC 2.7.1.151). Catalysed by inositol-polyphosphate multikinase: Ipk2.
* 1-Phosphatidyl-D-myo-inositol 4,5-bisphosphate => 1-Phosphatidyl-1D-myo-inositol 4-phosphate. 1-Phosphatidyl-D-myo-inositol 4,5-bisphosphate + H2O <=> 1-Phosphatidyl-1D-myo-inositol 4-phosphate + Orthophosphate (R04404, EC 3.1.3.36). Catalysed by inositol polyphosphate 5-phosphatase INPP5B/F: Ocrl (106084294); inositol polyphosphate 5-phosphatase INPP5E: INPP5E (106093537); synaptojanin: Synj (106094686).
* 1-Phosphatidyl-1D-myo-inositol 4-phosphate => 1-Phosphatidyl-1D-myo-inositol 3,4-bisphosphate. ATP + 1-Phosphatidyl-1D-myo-inositol 4-phosphate <=> ADP + 1-Phosphatidyl-1D-myo-inositol 3,4-bisphosphate (R05795, EC 2.7.1.154). Catalysed by phosphatidylinositol-4-phosphate 3-kinase: Pi3K68D (106095665); phosphoinositide-3-kinase regulatory subunit alpha/beta/delta: Pi3K21B (106081749).
* 1-Phosphatidyl-1D-myo-inositol 3,4-bisphosphate => 1-Phosphatidyl-1D-myo-inositol 3-phosphate. D-myo-Inositol 3,4-bisphosphate + H2O <=> 1D-myo-Inositol 3-phosphate + Orthophosphate (R04372, EC 3.1.3.66). Catalysed by inositol polyphosphate-4-phosphatase: 106082697.
* 1-Phosphatidyl-D-myo-inositol => 1-Phosphatidyl-1D-myo-inositol 3-phosphate. ATP + 1-Phosphatidyl-D-myo-inositol <=> ADP + 1-Phosphatidyl-1D-myo-inositol 3-phosphate (R03362, EC 2.7.1.137, 2.7.1.154). Catalysed by phosphatidylinositol 3-kinase: Pi3K59F (106086648); phosphatidylinositol-4-phosphate 3-kinase: Pi3K68D; phosphoinositide-3-kinase regulatory subunit alpha/beta/delta: Pi3K21B.
* 1-Phosphatidyl-1D-myo-inositol 3-phosphate => 1-Phosphatidyl-1D-myo-inositol 3,5-bisphosphate. ATP + 1-Phosphatidyl-1D-myo-inositol 3-phosphate <=> ADP + 1-Phosphatidyl-1D-myo-inositol 3,5-bisphosphate (R05802, EC 2.7.1.150). Catalysed by 1-phosphatidylinositol-3-phosphate 5-kinase: fab1 (106089801).
* 1-Phosphatidyl-1D-myo-inositol 3,5-bisphosphate => 1-Phosphatidyl-1D-myo-inositol 5-phosphate. 1-Phosphatidyl-1D-myo-inositol 3,5-bisphosphate + H2O <=> 1-Phosphatidyl-1D-myo-inositol 5-phosphate + Orthophosphate (R10928, EC 3.1.3.95). Catalysed by myotubularin-related protein 1/2: mtm (106089372); myotubularin-related protein 3/4: 106087414; myotubularin-related protein 6/7/8: Mtmr6 (106085444); myotubularin-related protein 14: EDTP (106090018).
* 1-Phosphatidyl-1D-myo-inositol 5-phosphate => 1-Phosphatidyl-D-myo-inositol 4,5-bisphosphate. ATP + 1-Phosphatidyl-1D-myo-inositol 5-phosphate <=> ADP + 1-Phosphatidyl-D-myo-inositol 4,5-bisphosphate (R05803, EC 2.7.1.149). Catalysed by 1-phosphatidylinositol-5-phosphate 4-kinase: PIP4K (106087110).
* 1-Phosphatidyl-D-myo-inositol 4,5-bisphosphate => Phosphatidylinositol-3,4,5-trisphosphate. ATP + 1-Phosphatidyl-D-myo-inositol 4,5-bisphosphate <=> ADP + Phosphatidylinositol-3,4,5-trisphosphate (R04545, EC 2.7.1.153). Catalysed by phosphatidylinositol-4,5-bisphosphate 3-kinase catalytic subunit alpha/beta/delta: Pi3K92E (106080751); phosphoinositide-3-kinase regulatory subunit alpha/beta/delta: Pi3K21B.
* 1-Phosphatidyl-D-myo-inositol 4,5-bisphosphate => 1-Phosphatidyl-1D-myo-inositol 5-phosphate. 1-Phosphatidyl-D-myo-inositol 4,5-bisphosphate + H2O <=> 1-Phosphatidyl-1D-myo-inositol 5-phosphate + Orthophosphate (R08981, EC 3.1.3.78). Catalysed by phosphatidylinositol-4,5-bisphosphate 4-phosphatase: 106093469.
* Phosphatidylinositol-3,4,5-trisphosphate => 1-Phosphatidyl-1D-myo-inositol 3,4-bisphosphate. Phosphatidylinositol-3,4,5-trisphosphate + H2O <=> 1-Phosphatidyl-1D-myo-inositol 3,4-bisphosphate + Orthophosphate (R09827, EC 3.1.3.36). Catalysed by inositol polyphosphate 5-phosphatase INPP5B/F: Ocrl; inositol polyphosphate 5-phosphatase INPP5E: INPP5E; synaptojanin: Synj.
* 1-Phosphatidyl-1D-myo-inositol 4-phosphate => 1,2-Diacyl-sn-glycerol + 1D-myo-Inositol 1,4-bisphosphate. 1-Phosphatidyl-1D-myo-inositol 4-phosphate + H2O <=> 1D-myo-Inositol 1,4-bisphosphate + 1,2-Diacyl-sn-glycerol (R10952, EC 3.1.4.11). Catalysed by phosphatidylinositol phospholipase C, gamma-1: sl; phosphatidylinositol phospholipase C, beta: Plc21C, norpA.
* 1-Phosphatidyl-1D-myo-inositol 4-phosphate => 1-Phosphatidyl-D-myo-inositol. 1-Phosphatidyl-1D-myo-inositol 4-phosphate + H2O <=> 1-Phosphatidyl-D-myo-inositol + Orthophosphate (R11680, EC 3.1.3.-). Catalysed by phosphatidylinositol 4-phosphatase: Sac1 (106093591); phosphatidylinositol 4-phosphatase: sp3 (106087737).
* 1-Phosphatidyl-D-myo-inositol => 1-Phosphatidyl-1D-myo-inositol 5-phosphate. ATP + 1-Phosphatidyl-D-myo-inositol <=> ADP + 1-Phosphatidyl-1D-myo-inositol 5-phosphate (R10951, EC 2.7.1.150). Catalysed by 1-phosphatidylinositol-3-phosphate 5-kinase: fab1.

Other genes on the map:
* 106087154: calmodulin isoform X1 [K02183]
* Eip63F-1 (106094995): calcium-binding protein E63-1 isoform X1 [K02183]
* Pkc53E (106096281): protein kinase C, brain isozyme isoform X1 [K02677; EC 2.7.11.13]
* inaC (106096305): protein kinase C, eye isozyme [K02677; EC 2.7.11.13]
* Itpr (106090477): inositol 1,4,5-triphosphate receptor type 1 [K04958]
* 106081999: Golgi-resident PAP phosphatase [K15759; EC 3.1.3.7]
